L-proline biosynthesis in Flavobacterium enshiense DK69

Class: Amino-acid biosynthesis. Proteins placed by automatic annotation (unreviewed entries).

Sub-pathway: L-proline from L-glutamate 5-semialdehyde
Step 1 of 1: pyrroline-5-carboxylate reductase (EC 1.5.1.2). Genes: proC (Q767_10225, V6S904)
  L-proline + NAD(+) = (S)-1-pyrroline-5-carboxylate + NADH + 2 H(+) [RHEA:14105]
  L-proline + NADP(+) = (S)-1-pyrroline-5-carboxylate + NADPH + 2 H(+) [RHEA:14109]

Not placed at a step:
Other members. Genes: rocD (Q767_09495, V6S0T8)
